IMP biosynthesis via salvage pathway in Shouchella lehensis G1

Class: Purine metabolism. Proteins placed by automatic annotation (unreviewed entries).

Sub-pathway: IMP from hypoxanthine
Step 1 of 1: hypoxanthine phosphoribosyltransferase (EC 2.4.2.8). Genes: BleG1_4092 (A0A060LZH4)
  IMP + diphosphate = hypoxanthine + 5-phospho-alpha-D-ribose 1-diphosphate [RHEA:17973]
  GMP + diphosphate = guanine + 5-phospho-alpha-D-ribose 1-diphosphate [RHEA:25424]
